# Terpenoid backbone biosynthesis - Polynucleobacter arcticus
KEGG pathway pard00900
Organism: Polynucleobacter arcticus (Prokaryotes > Bacteria > Betaproteobacteria > Polynucleobacter)
The steps and any description are KEGG's general ones. This genome's genes are matched to them by orthology.
Class: Metabolism > Metabolism of terpenoids and polyketides

Terpenoids, also known as isoprenoids, are a large class of natural products consisting of isoprene (C5) units. There are two biosynthetic pathways, the mevalonate pathway and the non-mevalonate pathway or the MEP/DOXP pathway, for the terpenoid building blocks: isopentenyl diphosphate (IPP) and dimethylallyl diphosphate (DMAPP). The action of prenyltransferases then generates higher-order building blocks: geranyl diphosphate (GPP), farsenyl diphosphate (FPP), and geranylgeranyl diphosphate (GGPP), which are the precursors of monoterpenoids (C10), sesquiterpenoids (C15), and diterpenoids (C20), respectively. Condensation of these building blocks gives rise to the precursors of sterols (C30) and carotenoids (C40). The MEP/DOXP pathway is absent in higher animals and fungi, but in green plants the MEP/DOXP and mevalonate pathways co-exist in separate cellular compartments. The MEP/DOXP pathway, operating in the plastids, is responsible for the formation of essential oil monoterpenes and linalyl acetate, some sesquiterpenes, diterpenes, and carotenoids and phytol. The mevalonate pathway, operating in the cytosol, gives rise to triterpenes, sterols, and most sesquiterpenes.

## C5 isoprenoid biosynthesis, non-mevalonate pathway (module M00096, partly present)
1) D-Glyceraldehyde 3-phosphate + Pyruvate <=> 1-Deoxy-D-xylulose 5-phosphate. Pyruvate + D-Glyceraldehyde 3-phosphate <=> 1-Deoxy-D-xylulose 5-phosphate + CO2 (R05636, EC 2.2.1.7). Catalysed by 1-deoxy-D-xylulose-5-phosphate synthase: DN92_08840.
2) 1-Deoxy-D-xylulose 5-phosphate => 2-C-Methyl-D-erythritol 4-phosphate. 2-C-Methyl-D-erythritol 4-phosphate + NADP+ <=> 1-Deoxy-D-xylulose 5-phosphate + NADPH + H+ (R05688, EC 1.1.1.267). Catalysed by 1-deoxy-D-xylulose-5-phosphate reductoisomerase: DN92_07300.
3) 2-C-Methyl-D-erythritol 4-phosphate => 4-(Cytidine 5'-diphospho)-2-C-methyl-D-erythritol. 2-C-Methyl-D-erythritol 4-phosphate + CTP <=> 4-(Cytidine 5'-diphospho)-2-C-methyl-D-erythritol + Diphosphate (R05633, EC 2.7.7.60). Catalysed by 2-C-methyl-D-erythritol 4-phosphate cytidylyltransferase: DN92_05650.
4) 4-(Cytidine 5'-diphospho)-2-C-methyl-D-erythritol => 2-Phospho-4-(cytidine 5'-diphospho)-2-C-methyl-D-erythritol. 4-(Cytidine 5'-diphospho)-2-C-methyl-D-erythritol + ATP <=> 2-Phospho-4-(cytidine 5'-diphospho)-2-C-methyl-D-erythritol + ADP (R05634, EC 2.7.1.148). Catalysed by 4-diphosphocytidyl-2-C-methyl-D-erythritol kinase: DN92_09780.
5) 2-Phospho-4-(cytidine 5'-diphospho)-2-C-methyl-D-erythritol => 2-C-Methyl-D-erythritol 2,4-cyclodiphosphate. 2-Phospho-4-(cytidine 5'-diphospho)-2-C-methyl-D-erythritol <=> 2-C-Methyl-D-erythritol 2,4-cyclodiphosphate + CMP (R05637, EC 4.6.1.12). Catalysed by 2-C-methyl-D-erythritol 2,4-cyclodiphosphate synthase: DN92_05645.
6) 2-C-Methyl-D-erythritol 2,4-cyclodiphosphate => 1-Hydroxy-2-methyl-2-butenyl 4-diphosphate. 2-C-Methyl-D-erythritol 2,4-cyclodiphosphate + 2 Reduced ferredoxin <=> 1-Hydroxy-2-methyl-2-butenyl 4-diphosphate + H2O + 2 Oxidized ferredoxin (R08689, EC 1.17.7.1). Catalysed by (E)-4-hydroxy-3-methylbut-2-enyl-diphosphate synthase: ispG (DN92_06390). Alternatively: 1-Hydroxy-2-methyl-2-butenyl 4-diphosphate + H2O + Oxidized flavodoxin <=> 2-C-Methyl-D-erythritol 2,4-cyclodiphosphate + Reduced flavodoxin (R10859, EC 1.17.7.3). Catalysed by (E)-4-hydroxy-3-methylbut-2-enyl-diphosphate synthase: ispG.
7) 1-Hydroxy-2-methyl-2-butenyl 4-diphosphate => Isopentenyl diphosphate. 1-Hydroxy-2-methyl-2-butenyl 4-diphosphate + 2 Reduced ferredoxin + 2 H+ <=> Isopentenyl diphosphate + 2 Oxidized ferredoxin + H2O (R05884, EC 1.17.7.4). Catalysed by 4-hydroxy-3-methylbut-2-en-1-yl diphosphate reductase: DN92_08945.
8) Isopentenyl diphosphate <=> Dimethylallyl diphosphate. Reaction R01123. No gene is listed for this step.

## C10-C20 isoprenoid biosynthesis, bacteria (module M00364, partly present)
1) Dimethylallyl diphosphate + Isopentenyl diphosphate => Geranyl diphosphate. Dimethylallyl diphosphate + Isopentenyl diphosphate <=> Diphosphate + Geranyl diphosphate (R01658, EC 2.5.1.1). Catalysed by farnesyl diphosphate synthase: DN92_08845; geranylgeranyl diphosphate synthase, type I: DN92_08755.
2) Geranyl diphosphate + Isopentenyl diphosphate => trans,trans-Farnesyl diphosphate. Geranyl diphosphate + Isopentenyl diphosphate <=> Diphosphate + trans,trans-Farnesyl diphosphate (R02003, EC 2.5.1.10). Catalysed by farnesyl diphosphate synthase: DN92_08845; geranylgeranyl diphosphate synthase, type I: DN92_08755.
3) trans,trans-Farnesyl diphosphate + Isopentenyl diphosphate => Geranylgeranyl diphosphate. trans,trans-Farnesyl diphosphate + Isopentenyl diphosphate <=> Diphosphate + Geranylgeranyl diphosphate (R02061, EC 2.5.1.29). Catalysed by geranylgeranyl diphosphate synthase, type I: DN92_08755.

## Further reactions
* Acetyl-CoA <=> Acetoacetyl-CoA. 2 Acetyl-CoA <=> CoA + Acetoacetyl-CoA (R00238, EC 2.3.1.9). Catalysed by acetyl-CoA C-acetyltransferase: DN92_05665.
* 1-Hydroxy-2-methyl-2-butenyl 4-diphosphate => Dimethylallyl diphosphate. Dimethylallyl diphosphate + 2 Oxidized ferredoxin + H2O <=> 1-Hydroxy-2-methyl-2-butenyl 4-diphosphate + 2 Reduced ferredoxin + 2 H+ (R08210, EC 1.17.7.4). Catalysed by 4-hydroxy-3-methylbut-2-en-1-yl diphosphate reductase: DN92_08945.
* trans,trans-Farnesyl diphosphate => di-trans,poly-cis-Undecaprenyl diphosphate. trans,trans-Farnesyl diphosphate + 8 Isopentenyl diphosphate <=> di-trans,poly-cis-Undecaprenyl diphosphate + 8 Diphosphate (R06447, EC 2.5.1.31). Catalysed by undecaprenyl diphosphate synthase: uppS (DN92_07310).
* trans,trans-Farnesyl diphosphate => all-trans-Octaprenyl diphosphate. trans,trans-Farnesyl diphosphate + 5 Isopentenyl diphosphate <=> all-trans-Octaprenyl diphosphate + 5 Diphosphate (R09248, EC 2.5.1.90). Catalysed by octaprenyl-diphosphate synthase: DN92_00985.
* S-Farnesyl protein => Protein C-terminal S-farnesyl-L-cysteine. S-Farnesyl protein + H2O <=> Protein C-terminal S-farnesyl-L-cysteine + Peptide (R09845, EC 3.4.24.84). Catalysed by STE24 endopeptidase: DN92_08135.

## Compounds on the reference map, across all species
Pyruvate; Acetyl-CoA; D-Glyceraldehyde 3-phosphate; Isopentenyl diphosphate; Dimethylallyl diphosphate; Acetoacetyl-CoA; Geranyl diphosphate; Geranylgeranyl diphosphate; (S)-3-Hydroxy-3-methylglutaryl-CoA; (R)-Mevalonate; trans,trans-Farnesyl diphosphate; (R)-5-Phosphomevalonate; (2E,6E)-Farnesol; (R)-5-Diphosphomevalonate; all-trans-Hexaprenyl diphosphate; cis-1,4-Polyisoprene; 2-trans,6-trans-Farnesal; all-trans-Nonaprenyl diphosphate; all-trans-Octaprenyl diphosphate; all-trans-Heptaprenyl diphosphate; Protein C-terminal S-farnesyl-L-cysteine; di-trans,poly-cis-Undecaprenyl diphosphate; Protein C-terminal S-farnesyl-L-cysteine methyl ester; Phytyl diphosphate; ditrans,polycis-Polyprenyl diphosphate; Polyprenol; 2-C-Methyl-D-erythritol 4-phosphate; 4-(Cytidine 5'-diphospho)-2-C-methyl-D-erythritol; 2-Phospho-4-(cytidine 5'-diphospho)-2-C-methyl-D-erythritol; 1-Deoxy-D-xylulose 5-phosphate; 2-C-Methyl-D-erythritol 2,4-cyclodiphosphate; 1-Hydroxy-2-methyl-2-butenyl 4-diphosphate; Isoprene; 2-cis,6-trans-Farnesyl diphosphate; all-trans-Decaprenyl diphosphate; trans,octacis-Decaprenyl diphosphate; Farnesylcysteine; 2-cis,6-cis-Farnesyl diphosphate; tritrans,heptacis-Undecaprenyl diphosphate; trans,polycis-Polyprenyl diphosphate; S-Farnesyl protein; trans,trans-Farnesyl phosphate; Isopentenyl phosphate; (R)-Mevalonate 3-phosphate; (R)-Mevalonate 3,5-bisphosphate; trans-Anhydromevalonate 5-phosphate

## Related pathways
* Glycolysis / Gluconeogenesis; Ubiquinone and other terpenoid-quinone biosynthesis; Cysteine and methionine metabolism; Carotenoid biosynthesis
